MapMan bin: Cytoskeleton organisation > microfilament network > actin filament protein
Species: Oryza alta
Database: MapMan bin assignment (PLAZA 5.0)
Identifier: 20.2.1
Parent bin: Cytoskeleton organisation > microfilament network

Genes assigned to this bin (19):
GWHGAZTO006134 GWHGAZTO007082 GWHGAZTO009336 GWHGAZTO010601 GWHGAZTO013819 GWHGAZTO016103 GWHGAZTO026378 GWHGAZTO027489 GWHGAZTO035053 GWHGAZTO058447 GWHGAZTO059404 GWHGAZTO061652 GWHGAZTO062766 GWHGAZTO065738 GWHGAZTO067889 GWHGAZTO076294 GWHGAZTO077367 GWHGAZTO081429 GWHGAZTO083962
